Organism: Wolfiporia cocos MD-104 SS10. Proteins placed by automatic annotation (unreviewed entries).

Sub-pathway: thiamine phosphate from 4-amino-2-methyl-5-diphosphomethylpyrimidine and 4-methyl-5-(2-phosphoethyl)-thiazole
Step 1 of 1: thiamine phosphate synthase (EC 2.5.1.3); hydroxyethylthiazole kinase (EC 2.7.1.50). Genes: WOLCODRAFT_138549 (A0A2H3JUS8)
  4-methyl-5-(2-phosphooxyethyl)-thiazole + 4-amino-2-methyl-5-(diphosphooxymethyl)pyrimidine + H(+) = thiamine phosphate + diphosphate [RHEA:22328]
  2-[(2R,5Z)-2-carboxy-4-methylthiazol-5(2H)-ylidene]ethyl phosphate + 4-amino-2-methyl-5-(diphosphooxymethyl)pyrimidine + 2 H(+) = thiamine phosphate + CO2 + diphosphate [RHEA:47844]
  2-(2-carboxy-4-methylthiazol-5-yl)ethyl phosphate + 4-amino-2-methyl-5-(diphosphooxymethyl)pyrimidine + 2 H(+) = thiamine phosphate + CO2 + diphosphate [RHEA:47848]
  5-(2-hydroxyethyl)-4-methylthiazole + ATP = 4-methyl-5-(2-phosphooxyethyl)-thiazole + ADP + H(+) [RHEA:24212]

Pathway: thiamine diphosphate biosynthesis (cofactor biosynthesis) in Wolfiporia cocos MD-104 SS10.
